Chorismate biosynthesis in Chlorella variabilis

Class: Metabolic intermediate biosynthesis. Proteins placed by automatic annotation (unreviewed entries).

Sub-pathway: chorismate from D-erythrose 4-phosphate and phosphoenolpyruvate
Step 1 of 7: 3-deoxy-7-phosphoheptulonate synthase (EC 2.5.1.54). Genes: CHLNCDRAFT_58264 (E1ZIM3)
  D-erythrose 4-phosphate + phosphoenolpyruvate + H2O = 7-phospho-2-dehydro-3-deoxy-D-arabino-heptonate + phosphate [RHEA:14717]
Step 6 of 7: 3-phosphoshikimate 1-carboxyvinyltransferase (EC 2.5.1.19). Genes: CHLNCDRAFT_31300 (E1ZFV7)
  3-phosphoshikimate + phosphoenolpyruvate = 5-O-(1-carboxyvinyl)-3-phosphoshikimate + phosphate [RHEA:21256]
Step 7 of 7: chorismate synthase (EC 4.2.3.5). Genes: CHLNCDRAFT_37425 (E1ZRW2)
  5-O-(1-carboxyvinyl)-3-phosphoshikimate = chorismate + phosphate [RHEA:21020]
